# Base excision repair - Leptotrichia sp. oral taxon 498
KEGG pathway leq03410
Organism: Leptotrichia sp. oral taxon 498 (Prokaryotes > Bacteria > Fusobacteriota > Leptotrichia)
The steps and any description are KEGG's general ones. This genome's genes are matched to them by orthology.
Class: Genetic Information Processing > Replication and repair

Genes
* BCB68_06395: endonuclease III [K10773; EC 3.2.2.-, 4.2.99.18]
* BCB68_06200: hypothetical protein [K03648; EC 3.2.2.27]
* BCB68_09780: uracil-DNA glycosylase [K03648; EC 3.2.2.27]
* BCB68_05855: 3-methyladenine DNA glycosylase [K03652; EC 3.2.2.21]
* BCB68_09820: uracil-DNA glycosylase [K21929; EC 3.2.2.27]
* BCB68_08790: deoxyribonuclease IV [K01151; EC 3.1.21.2]
* BCB68_02390: single-stranded-DNA-specific exonuclease RecJ [K07462; EC 3.1.-.-]
* BCB68_08490: single-stranded-DNA-specific exonuclease RecJ [K07462; EC 3.1.-.-]
* BCB68_09470: DNA ligase (NAD(+)) LigA [K01972; EC 6.5.1.2]
